Organism: Celeribacter neptunius. Proteins placed by automatic annotation (unreviewed entries).

Sub-pathway: dinitrogen from nitrate
Step 4 of 4: nitrous-oxide reductase (EC 1.7.2.4). Genes: nosZ (SAMN04487991_2115, A0A1I3R726)
  N2 + 2 Fe(III)-[cytochrome c] + H2O = nitrous oxide + 2 Fe(II)-[cytochrome c] + 2 H(+) [RHEA:43108]

Pathway: nitrate reduction (denitrification) (nitrogen metabolism) in Celeribacter neptunius.
